7-cyano-7-deazaguanine biosynthesis in Pricia antarctica

Class: Purine metabolism. Proteins placed by automatic annotation (unreviewed entries).

Member: 6-carboxytetrahydropterin synthase (EC 4.1.2.50). Genes: SAMN05421636_10870 (A0A1G7GCB1), SAMN05421636_10973 (A0A1G7H9P0)
  7,8-dihydroneopterin 3'-triphosphate + H2O = 6-carboxy-5,6,7,8-tetrahydropterin + triphosphate + acetaldehyde + 2 H(+) [RHEA:27966]
Member: 7-carboxy-7-deazaguanine synthase (EC 4.3.99.3). Genes: queE (SAMN05421636_103182, A0A1G7A391)
  6-carboxy-5,6,7,8-tetrahydropterin + H(+) = 7-carboxy-7-carbaguanine + NH4(+) [RHEA:27974]
